One subsystem of EMBL GEMs Marinobacterium georgiense DSM 11526, a genome-scale metabolic model of Marinobacterium georgiense DSM 11526: 17 reactions and 30 genes.
The model file names no subsystems; reactions are grouped by the subsystem or pathway that their identifiers have in BiGG, VMH, KEGG or MetaCyc, so a group may be only a fragment of its pathway.

1. Cytochrome oxidase bd (ubiquinol-8: 2 protons)
   2 H+ [cytosol] + 0.5 O2 [cytosol] + Ubiquinol-8 [cytosol] => H2O [cytosol] + Ubiquinone-8 [cytosol] + 2 H+ [extracellular space]
   Genes: WP_091826561.1 and WP_091826563.1

2. Cytochrome oxidase bd (ubiquinol-8: 2 protons) (periplasm)
   2 H+ [cytosol] + 0.5 O2 [cytosol] + Ubiquinol-8 [cytosol] => H2O [cytosol] + Ubiquinone-8 [cytosol] + 2 H+ [periplasm]
   Genes: WP_091826561.1 and WP_091826563.1

3. L-Lactate dehydrogenase (ubiquinone), EC 1.1.2.3
   L-Lactate + Ubiquinone-8 => Pyruvate + Ubiquinol-8  (cytosol)
   Genes: WP_091828107.1 or (WP_091821413.1 and WP_091821416.1 and WP_091821419.1)

4. NADH dehydrogenase (ubiquinone-8 )
   H+ + Nicotinamide adenine dinucleotide - reduced + Ubiquinone-8 => Nicotinamide adenine dinucleotide + Ubiquinol-8  (cytosol)
   Genes: WP_091823866.1

5. NADPH Quinone Reductase (Ubiquinone-8)
   H+ + Nicotinamide adenine dinucleotide phosphate - reduced + Ubiquinone-8 => Nicotinamide adenine dinucleotide phosphate + Ubiquinol-8  (cytosol)
   Genes: WP_091826093.1

6. NAD transhydrogenase, EC 1.6.1.3
   Nicotinamide adenine dinucleotide + Nicotinamide adenine dinucleotide phosphate - reduced => Nicotinamide adenine dinucleotide - reduced + Nicotinamide adenine dinucleotide phosphate  (cytosol)
   Genes: WP_091824360.1

7. QRr
   H+ + Nicotinamide adenine dinucleotide phosphate - reduced + Ubiquinone => Nicotinamide adenine dinucleotide phosphate + Ubiquinol  (cytosol)
   Genes: WP_091827174.1

8. Succinate dehydrogenase (irreversible)
   Ubiquinone-8 + Succinate => Fumarate + Ubiquinol-8  (cytosol)
   Genes: WP_091823375.1 and WP_091823378.1 and WP_091823381.1 and WP_091823384.1

9. Thioredoxin reductase (NADPH), EC 1.8.1.9
   H+ + Nicotinamide adenine dinucleotide phosphate - reduced + Oxidized thioredoxin => Nicotinamide adenine dinucleotide phosphate + Reduced thioredoxin  (cytosol)
   Genes: WP_091823215.1 or WP_091824136.1 or WP_091825203.1 or (WP_091824136.1 and WP_091826310.1)

10. CYO1b
   0.5 O2 + 2 Ferrocytochrome c C42H53FeN8O6S2 => H2O + 2 Ferricytochrome c  (cytosol)
   Genes: (WP_091823228.1 and WP_091823231.1 and WP_091823233.1 and WP_091823236.1) or (WP_091827906.1 and WP_091827907.1 and WP_091827908.1 and WP_091827940.1)

11. CYO1 KT
   2 H+ [cytosol] + Ubiquinol-8 [cytosol] + 2 Ferricytochrome c [cytosol] => Ubiquinone-8 [cytosol] + 2 H+ [periplasm] + 2 Ferrocytochrome c C42H53FeN8O6S2 [cytosol]
   Genes: WP_091825657.1 and WP_091825659.1 and WP_091825806.1

12. Cytochrome oxidase bd (menaquinol-8: 2 protons) (periplasm)
   2 H+ [cytosol] + Menaquinol 8 [cytosol] + 0.5 O2 [cytosol] => H2O [cytosol] + Menaquinone 8 [cytosol] + 2 H+ [periplasm]
   Genes: WP_091826561.1 and WP_091826563.1

13. L-Lactate dehydrogenase (menaquinone), EC 1.1.2.3
   L-Lactate + Menaquinone 8 => Menaquinol 8 + Pyruvate  (cytosol)
   Genes: WP_091828107.1 or (WP_091821413.1 and WP_091821416.1 and WP_091821419.1)

14. NADH dehydrogenase (menaquinone-8 & 0 protons)
   H+ + Menaquinone 8 + Nicotinamide adenine dinucleotide - reduced => Menaquinol 8 + Nicotinamide adenine dinucleotide  (cytosol)
   Genes: WP_091823866.1 or WP_091826960.1

15. NADPH Quinone Reductase (Menaquinone-8)
   H+ + Menaquinone 8 + Nicotinamide adenine dinucleotide phosphate - reduced => Menaquinol 8 + Nicotinamide adenine dinucleotide phosphate  (cytosol)
   Genes: WP_091826960.1

16. NADH dehydrogenase (demethylmenaquinone-8 & 0 protons)
   2-Demethylmenaquinone 8 + H+ + Nicotinamide adenine dinucleotide - reduced => 2-Demethylmenaquinol 8 + Nicotinamide adenine dinucleotide  (cytosol)
   Genes: WP_091823866.1

17. Trimethylamine N-oxide reductase (demethylmenaquinol 8)
   2-Demethylmenaquinol 8 [cytosol] + H+ [extracellular space] + Trimethylamine N-oxide [extracellular space] => 2-Demethylmenaquinone 8 [cytosol] + H2O [extracellular space] + Trimethylamine [extracellular space]

Subsystem: Oxidative Phosphorylation